Pathway: Lysine biosynthesis - Rhodamnia argentea (silver malletwood)
KEGG pathway rarg00300
Organism: Rhodamnia argentea (silver malletwood) (Eukaryotes > Plants > Eudicots > Myrtle family)
Genes are placed on KEGG's reference pathway by orthology. The organism may not use every step.
Class: Metabolism > Amino acid metabolism

Lysine biosynthesis, DAP aminotransferase pathway, aspartate => lysine (module M00527, complete in this genome)
1. L-Aspartate => 4-Phospho-L-aspartate. ATP + L-Aspartate <=> ADP + 4-Phospho-L-aspartate (R00480, EC 2.7.2.4). Catalysed by aspartate kinase: 115726449; bifunctional aspartokinase / homoserine dehydrogenase 1: 115731634.
2. 4-Phospho-L-aspartate => L-Aspartate 4-semialdehyde. L-Aspartate 4-semialdehyde + Orthophosphate + NADP+ <=> 4-Phospho-L-aspartate + NADPH + H+ (R02291, EC 1.2.1.11). Catalysed by aspartate-semialdehyde dehydrogenase: 115755431.
3. L-Aspartate 4-semialdehyde => (2S,4S)-4-Hydroxy-2,3,4,5-tetrahydrodipicolinate. L-Aspartate 4-semialdehyde + Pyruvate <=> (2S,4S)-4-Hydroxy-2,3,4,5-tetrahydrodipicolinate + H2O (R10147, EC 4.3.3.7). Catalysed by 4-hydroxy-tetrahydrodipicolinate synthase: 115744418, 115756398.
4. (2S,4S)-4-Hydroxy-2,3,4,5-tetrahydrodipicolinate => 2,3,4,5-Tetrahydrodipicolinate. 2,3,4,5-Tetrahydrodipicolinate + NAD+ + H2O <=> (2S,4S)-4-Hydroxy-2,3,4,5-tetrahydrodipicolinate + NADH + H+ (R04198, EC 1.17.1.8). Catalysed by 4-hydroxy-tetrahydrodipicolinate reductase: 115739267. Alternatively: 2,3,4,5-Tetrahydrodipicolinate + NADP+ + H2O <=> (2S,4S)-4-Hydroxy-2,3,4,5-tetrahydrodipicolinate + NADPH + H+ (R04199, EC 1.17.1.8). Catalysed by 4-hydroxy-tetrahydrodipicolinate reductase: 115739267.
5. 2,3,4,5-Tetrahydrodipicolinate <=> LL-2,6-Diaminoheptanedioate. LL-2,6-Diaminoheptanedioate + 2-Oxoglutarate <=> 2,3,4,5-Tetrahydrodipicolinate + L-Glutamate + H2O (R07613, EC 2.6.1.83). Catalysed by LL-diaminopimelate aminotransferase: 115748983, 115755863.
6. LL-2,6-Diaminoheptanedioate <=> meso-2,6-Diaminoheptanedioate (R02735, EC 5.1.1.7). Catalysed by diaminopimelate epimerase: 115736617, 115749745.
7. meso-2,6-Diaminoheptanedioate => L-Lysine. meso-2,6-Diaminoheptanedioate <=> L-Lysine + CO2 (R00451, EC 4.1.1.20). Catalysed by diaminopimelate decarboxylase: 115726034, 115726791.

Further reactions
- L-Homoserine <=> L-Aspartate 4-semialdehyde. L-Homoserine + NAD+ <=> L-Aspartate 4-semialdehyde + NADH + H+ (R01773, EC 1.1.1.3). Catalysed by bifunctional aspartokinase / homoserine dehydrogenase 1: 115731634.
- L-Homoserine <=> L-Aspartate 4-semialdehyde. L-Homoserine + NADP+ <=> L-Aspartate 4-semialdehyde + NADPH + H+ (R01775, EC 1.1.1.3). Catalysed by bifunctional aspartokinase / homoserine dehydrogenase 1: 115731634.

Modules complete in this genome
- Lysine biosynthesis, DAP aminotransferase pathway, aspartate => lysine (M00527)
